GDP-alpha-D-mannose biosynthesis in Ifrita kowaldi

Class: Nucleotide-sugar biosynthesis. Proteins placed by automatic annotation (unreviewed entries).

Sub-pathway: alpha-D-mannose 1-phosphate from D-fructose 6-phosphate
Step 1 of 2: mannose-6-phosphate isomerase (EC 5.3.1.8). Genes: Mpi (IFRKOW_R02882, A0A7K6PCM4)
  D-mannose 6-phosphate = D-fructose 6-phosphate [RHEA:12356]
Step 2 of 2: phosphomannomutase (EC 5.4.2.8). Genes: Pmm2 (IFRKOW_R09195, A0A7K6PAB8), Pmm1 (IFRKOW_R03214, A0A7K6PQW0)
  alpha-D-mannose 1-phosphate = D-mannose 6-phosphate [RHEA:11140]
